Osmoregulated periplasmic glucan (OPG) biosynthesis in Pseudomonas azotoformans

Class: Glycan metabolism. Proteins placed by automatic annotation (unreviewed entries).

Other members. Genes: mdoD (BLL37_20215, A0A1V2JBQ2), opgH (BLL37_18085, A0A1V2JEB5), opgG (BLL37_18080, A0A1V2JF50)
